A KEGG organism pathway
Organism: Enterococcus silesiacus (Prokaryotes > Bacteria > Bacilli > Enterococcus)
The steps and any description are KEGG's general ones. This genome's genes are matched to them by orthology.

## Reaction sequence 1 (genes listed for only part of it)
1. D-Glucose 1-phosphate => UDP-glucose. UTP + D-Glucose 1-phosphate <=> Diphosphate + UDP-glucose (R00289, EC 2.7.7.9). Catalysed by UTP--glucose-1-phosphate uridylyltransferase: ATZ33_01685.
2. UDP-glucose => Amylose. Reaction R00292. No gene is listed for this step.
3. From the substrate of step 1: D-Glucose 1-phosphate => ADP-glucose. ATP + D-Glucose 1-phosphate <=> Diphosphate + ADP-glucose (R00948, EC 2.7.7.27). Catalysed by glucose-1-phosphate adenylyltransferase: glgC (ATZ33_02145), ATZ33_02150.
4. ADP-glucose => Amylose. ADP-glucose + Amylose <=> ADP + Amylose (R02421, EC 2.4.1.21). Catalysed by starch synthase: ATZ33_02155.
5. Amylose <=> Starch (R02110, EC 2.4.1.18). Catalysed by 1,4-alpha-glucan branching enzyme: ATZ33_02140.

## Further reactions
* D-Glucose 1-phosphate <=> D-Glucose 6-phosphate (R08639, EC 5.4.2.2). Catalysed by phosphoglucomutase: ATZ33_05410.
* D-Glucose => D-Glucose 6-phosphate. ATP + D-Glucose <=> ADP + D-Glucose 6-phosphate (R00299, EC 2.7.1.2). Catalysed by glucokinase: ATZ33_09270.
* alpha,alpha-Trehalose => D-Glucose + beta-D-Glucose 1-phosphate. alpha,alpha-Trehalose + Orthophosphate <=> D-Glucose + beta-D-Glucose 1-phosphate (R02727, EC 2.4.1.64). Catalysed by alpha,alpha-trehalose phosphorylase: ATZ33_10365.
* beta-D-Glucose 1-phosphate <=> D-Glucose 6-phosphate (R11310, EC 5.4.2.6). Catalysed by beta-phosphoglucomutase: ATZ33_12925, ATZ33_14955.
* D-Glucose 6-phosphate <=> D-Fructose 6-phosphate (R00771, EC 5.3.1.9). Catalysed by glucose-6-phosphate isomerase: pgi (ATZ33_05065); glucose-6-phosphate isomerase, archaeal: ATZ33_03740, ATZ33_03745.
* alpha,alpha'-Trehalose 6-phosphate => D-Glucose + D-Glucose 6-phosphate. H2O + alpha,alpha'-Trehalose 6-phosphate <=> D-Glucose + D-Glucose 6-phosphate (R00837, EC 3.2.1.122). Catalysed by maltose-6'-phosphate glucosidase: ATZ33_02405, ATZ33_13105.
* alpha,alpha-Trehalose => alpha,alpha'-Trehalose 6-phosphate. alpha,alpha-Trehalose + Protein N(pi)-phospho-L-histidine <=> alpha,alpha'-Trehalose 6-phosphate + Protein histidine (R02780, EC 2.7.1.201). Catalysed by sugar PTS system EIIA component: ATZ33_05480; trehalose PTS system EIIBC or EIIBCA component: ATZ33_05855.
* Cellobiose => D-Glucose. Cellobiose + H2O <=> 2 D-Glucose (R00306, EC 3.2.1.21). Catalysed by beta-glucosidase: ATZ33_02735, ATZ33_03650, ATZ33_10845, ATZ33_17885.
* Cellobiose => 6-Phospho-beta-D-glucosyl-(1,4)-D-glucose. Protein N(pi)-phospho-L-histidine + Cellobiose <=> Protein histidine + 6-Phospho-beta-D-glucosyl-(1,4)-D-glucose (R11172, EC 2.7.1.205). Catalysed by cellobiose PTS system EIIA component: ATZ33_03140, ATZ33_08715, ATZ33_09890, ATZ33_14510, ATZ33_17830, ATZ33_17840; cellobiose PTS system EIIB component: ATZ33_00875, ATZ33_01550, ATZ33_03145, ATZ33_08725, ATZ33_09885, ATZ33_11450, ATZ33_14500, ATZ33_17825, ATZ33_17835; cellobiose PTS system EIIC component: ATZ33_00615, ATZ33_01385, ATZ33_03150, ATZ33_06160, ATZ33_08720, ATZ33_09880, ATZ33_10080, ATZ33_10260, ATZ33_10405, ATZ33_10850, celD (ATZ33_13005), ATZ33_13220, ATZ33_14505, ATZ33_14790, celD (ATZ33_15370), ATZ33_15400, ATZ33_16375, ATZ33_16830, ATZ33_17845, ATZ33_17865.
* 6-Phospho-beta-D-glucosyl-(1,4)-D-glucose => D-Glucose 6-phosphate + D-Glucose. 6-Phospho-beta-D-glucosyl-(1,4)-D-glucose + H2O <=> D-Glucose + D-Glucose 6-phosphate (R00839, EC 3.2.1.86). Catalysed by 6-phospho-beta-glucosidase: ATZ33_05130, ATZ33_17145; 6-phospho-beta-glucosidase: ATZ33_00620, ATZ33_03170, ATZ33_03285, ATZ33_06145, ATZ33_07120, ATZ33_08710, ATZ33_09870, ATZ33_10075, ATZ33_10265, ATZ33_10375, ATZ33_10415, ATZ33_10750, ATZ33_10990, ATZ33_11005, ATZ33_11130, ATZ33_11165, ATZ33_11980, ATZ33_12080, ATZ33_13000, ATZ33_14515, ATZ33_14785, ATZ33_15405, ATZ33_15955, ATZ33_16205.
* Cellodextrin => Cellobiose + D-Glucose. Cellodextrin + (n-2) H2O <=> (n-2) D-Glucose + Cellobiose (R02887, EC 3.2.1.21). Catalysed by beta-glucosidase: ATZ33_02735, ATZ33_03650, ATZ33_10845, ATZ33_17885.
* Starch <=> Dextrin + Maltose (R02112, EC 3.2.1.1, 3.2.1.133). Catalysed by alpha-amylase: ATZ33_08395; cyclomaltodextrinase / maltogenic alpha-amylase / neopullulanase: ATZ33_14915.
* Maltose => D-Glucose. Maltose + H2O <=> 2 D-Glucose (R00028, EC 3.2.1.20). Catalysed by alpha-glucosidase: ATZ33_02925, ATZ33_14905.
* Maltose => D-Glucose + beta-D-Glucose 1-phosphate. Maltose + Orthophosphate <=> D-Glucose + beta-D-Glucose 1-phosphate (R01555, EC 2.4.1.8). Catalysed by maltose phosphorylase: ATZ33_14950.
* Maltose => Maltose 6'-phosphate. Protein N(pi)-phospho-L-histidine + Maltose <=> Protein histidine + Maltose 6'-phosphate (R04111, EC 2.7.1.208). Catalysed by alpha-glucoside PTS system EIICB component: ATZ33_02400; sugar PTS system EIIA component: ATZ33_05480; maltose/glucose PTS system EIICB component: ATZ33_13110; maltose PTS system EIICB or EIICBA component: ATZ33_14945.
* Maltose 6'-phosphate => D-Glucose + D-Glucose 6-phosphate. H2O + Maltose 6'-phosphate <=> D-Glucose + D-Glucose 6-phosphate (R00838, EC 3.2.1.122). Catalysed by maltose-6'-phosphate glucosidase: ATZ33_02405, ATZ33_13105.
* Maltose 6'-phosphate => Maltose. Maltose 6'-phosphate + H2O <=> Maltose + Orthophosphate (R10486, EC 3.1.3.90). Catalysed by maltose 6'-phosphate phosphatase: ATZ33_14940.
* Cyclomaltodextrin => Maltodextrin. Cyclomaltodextrin + H2O <=> Maltodextrin (R03122, EC 3.2.1.54). Catalysed by cyclomaltodextrinase / maltogenic alpha-amylase / neopullulanase: ATZ33_14915.
* Maltodextrin => Maltose. Maltodextrin + H2O <=> Maltose (R11262, EC 3.2.1.1, 3.2.1.133). Catalysed by alpha-amylase: ATZ33_08395; cyclomaltodextrinase / maltogenic alpha-amylase / neopullulanase: ATZ33_14915.
* Sucrose => D-Glucose + D-Fructose. Sucrose + H2O <=> D-Fructose + D-Glucose (R00801, EC 3.2.1.20, 3.2.1.26). Catalysed by alpha-glucosidase: ATZ33_02925, ATZ33_14905; beta-fructofuranosidase: ATZ33_15320.
* D-Fructose => D-Fructose 6-phosphate. ATP + D-Fructose <=> ADP + D-Fructose 6-phosphate (R00760, EC 2.7.1.4). Catalysed by fructokinase: ATZ33_02445, ATZ33_11660.
* Sucrose => Sucrose 6-phosphate. Sucrose + Protein N(pi)-phospho-L-histidine <=> Sucrose 6-phosphate + Protein histidine (R00811, EC 2.7.1.211). Catalysed by sucrose PTS system EIIBCA or EIIBC component: ATZ33_05465, ATZ33_15315.
* Sucrose 6-phosphate => D-Fructose + D-Glucose 6-phosphate. Sucrose 6-phosphate + H2O <=> D-Fructose + D-Glucose 6-phosphate (R03921, EC 3.2.1.26). Catalysed by beta-fructofuranosidase: ATZ33_15320.
* beta-D-Glucoside => D-Glucose. beta-D-Glucoside + H2O <=> D-Glucose + ROH (R03527, EC 3.2.1.21). Catalysed by beta-glucosidase: ATZ33_02735, ATZ33_03650, ATZ33_10845, ATZ33_17885.

## Compounds on the reference map, across all species
UDP-glucose; D-Glucose; D-Fructose 6-phosphate; Sucrose; D-Glucose 6-phosphate; D-Fructose; D-Glucose 1-phosphate; Cellobiose; Maltose; Isomaltose; Starch; Dextran; GDP-glucose; ADP-glucose; CDP-glucose; beta-D-Glucose 1-phosphate; alpha,alpha'-Trehalose 6-phosphate; Amylose; Dextrin; Cellulose; beta-D-Glucoside; 1,3-beta-D-Glucan; Cyclomaltodextrin; alpha,alpha-Trehalose; alpha-D-Glucose 1,6-bisphosphate; Levanbiose; Cellodextrin; Maltodextrin; Sucrose 6'-phosphate; Maltose 6'-phosphate; (2,1-beta-D-Fructosyl)n; 6-Phospho-beta-D-glucosyl-(1,4)-D-glucose; 3-Ketosucrose; Levan; 1-alpha-D-[(1->4)-alpha-D-Glucosyl](n-1)-alpha-D-glucopyranoside; Sucrose 6-phosphate; alpha-Maltose 1-phosphate

The pathway described above: Starch and sucrose metabolism - Enterococcus silesiacus
KEGG pathway ess00500
Class: Metabolism > Carbohydrate metabolism

## Modules complete in this genome
* Glycogen biosynthesis, glucose-1P => glycogen/starch (M00854)

## Related pathways
* Glycolysis / Gluconeogenesis; Mycolic acid biosynthesis; Amino sugar and nucleotide sugar metabolism
